L-threonine degradation via oxydo-reductase pathway in Shewanella halifaxensis HAW-EB4

Class: Amino-acid degradation. Proteins placed by automatic annotation (unreviewed entries).

Sub-pathway: glycine from L-threonine
Step 2 of 2: glycine C-acetyltransferase (EC 2.3.1.29). Genes: kbl (Shal_4215, B0TNM3)
  glycine + acetyl-CoA = (2S)-2-amino-3-oxobutanoate + CoA [RHEA:20736]
